AGORA2 Acinetobacter guillouiae KCTC 23200: Purine catabolism
Organism: Acinetobacter guillouiae KCTC 23200
12 reactions and 10 genes.

- 5-amino-1-(5-phospho-D-ribosyl)imidazole-4-carboxylate + proton → 5-amino-1-(5-phospho-D-ribosyl)imidazole + Carbon dioxide in the cytosol. 5aizc decarboxylase (EC 4.1.1.21), encoded by (TR14_RS20135 and TR14_RS20140) or TR14_RS20135 or TR14_RS20140.
- Adenosine + Water + proton → Inosine + Ammonium in the cytosol. Adenosine Deaminase (EC 3.5.4.4), encoded by TR14_RS02985.
- Inosine + hydrogenphosphate ⇌ Hypoxanthine + alpha-D-Ribose 1-phosphate in the cytosol. Purine-Nucleoside Phosphorylase (Inosine) (EC 2.4.2.1, 2.4.2.15), encoded by TR14_RS08525.
- Deoxyinosine + hydrogenphosphate ⇌ 2-Deoxy-D-ribose 1-phosphate + Hypoxanthine in the cytosol. Purine-Nucleoside Phosphorylase (Deoxyinosine) (EC 2.4.2.1, 2.4.2.4), encoded by TR14_RS08525.
- 2-deoxyadenosine + hydrogenphosphate ⇌ 2-Deoxy-D-ribose 1-phosphate + Adenine in the cytosol. Purine-Nucleoside Phosphorylase (Deoxyadenosine) (EC 2.4.2.1), encoded by TR14_RS08525.
- Deoxyguanosine + hydrogenphosphate ⇌ 2-Deoxy-D-ribose 1-phosphate + Guanine in the cytosol. Purine-Nucleoside Phosphorylase (Deoxyguanosine) (EC 2.4.2.1, 2.4.2.4), encoded by TR14_RS08525.
- Guanine + Water + proton → Ammonium + Xanthine in the cytosol. Guanine Deaminase (EC 3.5.4.3), encoded by TR14_RS20200.
- 5-Phospho-alpha-D-ribose 1-diphosphate + Xanthine → Diphosphate + Xanthosine 5-phosphate in the cytosol. xanthine phosphoribosyltransferase (EC 2.4.2.22, 2.4.2.8), encoded by TR14_RS20205 or TR14_RS10285.
- Guanosine + hydrogenphosphate ⇌ Guanine + alpha-D-Ribose 1-phosphate in the cytosol. Purine-Nucleoside Phosphorylase (Guanosine) (EC 2.4.2.1, 2.4.2.15), encoded by TR14_RS08525.
- allantoate + Water ⇌ (-)-Ureidoglycolate + Urea in the cytosol. Allantoate amidinohydrolase (EC 3.5.3.4), encoded by TR14_RS17810.
- Water + IMP → Inosine + hydrogenphosphate in the cytosol. 5-Nucleotidase (IMP) (EC 3.1.3.5, 3.1.3.99), encoded by TR14_RS20045.
- Water + O2 + Urate → 5-Hydroxyisourate + Hydrogen peroxide in the cytosol. urate[c]:oxygen oxidoreductase (EC 1.7.3.3), encoded by TR14_RS17830.

Genes: TR14_RS20135, TR14_RS20140, TR14_RS02985, TR14_RS17810, TR14_RS20200, TR14_RS20045, TR14_RS08525, TR14_RS17830, TR14_RS20205, TR14_RS10285